Organism: Mus musculus (translated from human by orthology)

Regulation collected from pathway and interaction resources:
1. Atm (Serine-protein kinase ATM) acts on [this gene product] [SPIKE; PMID 17525332]
2. Atr acts on [this gene product] [HPRD, PhosphoSite, SPIKE, iPTMnet; PMID 18077418]
3. Tp73 (Tumor protein p73) regulates transcription of [this gene product] [HTRIdb; PMID 21245298]
4. Phosphorylation at Ser287 by Atr [HPRD, PhosphoSite]

Target: Phf14
Identifier: Q9D4H9
Protein name: PHD finger protein 14